# Krtap17-1
Organism: Mus musculus (translated from human by orthology)
Evidence: text mining, prediction, high-throughput screens or automatic expansion of pathway diagrams; not curated as such by hand
Identifier: A2A5X6

Text-mined or predicted regulation:
Transcription factors without a cited paper, each regulates transcription of Krtap17-1: Ctcf, Stat1 [PAZAR, DoRothEA confidence D]